DNA replication - Rubrobacter marinus
KEGG pathway rmar03030
Organism: Rubrobacter marinus (Prokaryotes > Bacteria > Actinomycetota > Rubrobacter)
Genes are placed on KEGG's reference pathway by orthology. The organism may not use every step.
Class: Genetic Information Processing > Replication and repair

Genes
* GBA65_03605: DEDD exonuclease domain-containing protein [K02342; EC 2.7.7.7]
* dnaE (GBA65_01435): DNA polymerase III subunit alpha [K02337; EC 2.7.7.7]
* GBA65_12735: DNA polymerase III subunit alpha [K02337; EC 2.7.7.7]
* dnaE (GBA65_22000): DNA polymerase III subunit alpha [K02337; EC 2.7.7.7]
* dnaX (GBA65_15370): DNA polymerase III subunit gamma/tau [K02343; EC 2.7.7.7]
* GBA65_06865: hypothetical protein [K02341; EC 2.7.7.7]
* holA (GBA65_10025): DNA polymerase III subunit delta [K02340; EC 2.7.7.7]
* dnaN (GBA65_00010): DNA polymerase III subunit beta [K02338; EC 2.7.7.7]
* dnaN (GBA65_21915): DNA polymerase III subunit beta [K02338; EC 2.7.7.7]
* dnaB (GBA65_13970): replicative DNA helicase [K02314; EC 5.6.2.3]
* GBA65_15065: AAA family ATPase [K02314; EC 5.6.2.3]
* GBA65_10145: toprim domain-containing protein [K02316; EC 2.7.7.101]
* ssb (GBA65_00310): single-stranded DNA-binding protein [K03111]
* ssb (GBA65_07250): single-stranded DNA-binding protein [K03111]
* ssb (GBA65_22150): single-stranded DNA-binding protein [K03111]
* GBA65_10865: ribonuclease HII [K03470; EC 3.1.26.4]
* GBA65_14355: hypothetical protein [K03471; EC 3.1.26.4]
* GBA65_06475: DNA polymerase I [K02335; EC 2.7.7.7]
* ligA (GBA65_20050): NAD-dependent DNA ligase LigA [K01972; EC 6.5.1.2]
